Pathway: Mismatch repair - Methylomarinum roseum
KEGG pathway mech03430
Organism: Methylomarinum roseum (Prokaryotes > Bacteria > other Gammaproteobacteria > Methylomarinum)
Projected from a reference pathway through KEGG orthologs, so not all of it need apply to this organism.
Class: Genetic Information Processing > Replication and repair

DNA mismatch repair (MMR) is a highly conserved biological pathway that plays a key role in maintaining genomic stability. MMR corrects DNA mismatches generated during DNA replication, thereby preventing mutations from becoming permanent in dividing cells. MMR also suppresses homologous recombination and was recently shown to play a role in DNA damage signaling. Defects in MMR are associated with genome-wide instability, predisposition to certain types of cancer including HNPCC, resistance to certain chemotherapeutic agents, and abnormalities in meiosis and sterility in mammalian systems. The Escherichia coli MMR pathway has been extensively studied and is well characterized. In E. coli, the mismatch-activated MutS-MutL-ATP complex licenses MutH to incise the nearest unmethylated GATC sequence. UvrD and an exonuclease generate a gap. This gap is filled by pol III and DNA ligase. The GATC sites are then methylated by Dam. Several human MMR proteins have been identified based on their homology to E. coli MMR proteins. These include human homologs of MutS and MutL. Although E. coli MutS and MutL proteins are homodimers, human MutS and MutL homologs are heterodimers. The role of hemimethylated dGATC sites as a signal for strand discrimination is not conserved from E. coli to human. Human MMR is presumed to be nick-directed in vivo, and is thought to discriminate daughter and template strands using a strand-specific nick.

Genes
mutS (Q9L42_011445): (GenBank) DNA mismatch repair protein MutS [K03555]
Q9L42_015570: DNA mismatch repair protein MutS [K03555]
mutL (Q9L42_016700): (GenBank) DNA mismatch repair endonuclease MutL [K03572]
Q9L42_000065: ATP-dependent helicase [K03657; EC 5.6.2.4]
uvrD (Q9L42_005935): (GenBank) DNA helicase II [K03657; EC 5.6.2.4]
sbcB (Q9L42_012125): (GenBank) exodeoxyribonuclease I [K01141; EC 3.1.11.1]
sbcB (Q9L42_020600): (GenBank) exodeoxyribonuclease I [K01141; EC 3.1.11.1]
xseA (Q9L42_000925): (GenBank) exodeoxyribonuclease VII large subunit [K03601; EC 3.1.11.6]
Q9L42_016110: exodeoxyribonuclease VII small subunit [K03602; EC 3.1.11.6]
recJ (Q9L42_013185): (GenBank) single-stranded-DNA-specific exonuclease RecJ [K07462; EC 3.1.-.-]
recJ (Q9L42_020435): (GenBank) single-stranded-DNA-specific exonuclease RecJ [K07462; EC 3.1.-.-]
ssb (Q9L42_013920): (GenBank) single-stranded DNA-binding protein [K03111]
dnaE (Q9L42_011350): (GenBank) DNA polymerase III subunit alpha [K02337; EC 2.7.7.7]
dnaE (Q9L42_020185): (GenBank) DNA polymerase III subunit alpha [K02337; EC 2.7.7.7]
dnaN (Q9L42_003585): (GenBank) DNA polymerase III subunit beta [K02338; EC 2.7.7.7]
dnaX (Q9L42_011395): (GenBank) DNA polymerase III subunit gamma/tau [K02343; EC 2.7.7.7]
holA (Q9L42_020100): (GenBank) DNA polymerase III subunit delta [K02340; EC 2.7.7.7]
holB (Q9L42_017055): (GenBank) DNA polymerase III subunit delta' [K02341; EC 2.7.7.7]
dnaQ (Q9L42_012235): (GenBank) DNA polymerase III subunit epsilon [K02342; EC 2.7.7.7]
Q9L42_020425: exonuclease domain-containing protein [K02342; EC 2.7.7.7]
dnaQ (Q9L42_020875): (GenBank) DNA polymerase III subunit epsilon [K02342; EC 2.7.7.7]
Q9L42_006755: DNA polymerase III subunit chi [K02339; EC 2.7.7.7]
Q9L42_017130: helix-hairpin-helix domain-containing protein [K01972; EC 6.5.1.2]
